# Nitrogen metabolism - Pelagerythrobacter marensis
KEGG pathway amx00910
Organism: Pelagerythrobacter marensis (Prokaryotes > Bacteria > Alphaproteobacteria > Pelagerythrobacter)
Projected from a reference pathway through KEGG orthologs, so not all of it need apply to this organism.
Class: Metabolism > Energy metabolism

[Reactions]
- Ammonia => L-Glutamine. ATP + L-Glutamate + Ammonia <=> ADP + Orthophosphate + L-Glutamine (R00253, EC 6.3.1.2). Catalysed by glutamine synthetase: AM2010_409.
- L-Glutamate <=> Ammonia. L-Glutamate + NAD+ + H2O <=> 2-Oxoglutarate + Ammonia + NADH + H+ (R00243, EC 1.4.1.2). Catalysed by glutamate dehydrogenase: AM2010_2357.
- L-Glutamate <=> Ammonia. L-Glutamate + NADP+ + H2O <=> 2-Oxoglutarate + Ammonia + NADPH + H+ (R00248, EC 1.4.1.13). Catalysed by glutamate synthase (NADPH) large chain: AM2010_2645; glutamate synthase (NADPH) small chain: AM2010_2646.
- L-Glutamine => L-Glutamate. 2 L-Glutamate + NADP+ <=> L-Glutamine + 2-Oxoglutarate + NADPH + H+ (R00114, EC 1.4.1.13). Catalysed by glutamate synthase (NADPH) large chain: AM2010_2645; glutamate synthase (NADPH) small chain: AM2010_2646.
- CO2 => HCO3-. HCO3- + H+ <=> CO2 + H2O (R10092, EC 4.2.1.1). Catalysed by carbonic anhydrase: AM2010_971.
- 2-Nitropropane => Nitrite. Ethylnitronate + Oxygen + Reduced FMN <=> Acetaldehyde + Nitrite + FMN + H2O (R00025, EC 1.13.12.16). Catalysed by nitronate monooxygenase: AM2010_798, AM2010_2574.
